Alanine and aspartate metabolism in Pseudomonas mendocina NEB698
Subsystem of AGORA2 Pseudomonas mendocina NEB698, a genome-scale metabolic model of Pseudomonas mendocina NEB698, version 2.01. It holds 10 reactions and 26 genes.
Reactions are grouped by the subsystem they have in other AGORA2 strains.

- L-alanine + Water + Nicotinamide adenine dinucleotide <-> proton + Nicotinamide adenine dinucleotide - reduced + Ammonium + Pyruvate in the cytoplasm. Alanine dehydrogenase (EC 1.4.1.1), encoded by C7A17_RS07745. MetaNetX MNXR81648.
- 2-methyl-3-oxopropanoate + L-alanine <-> (S)-3-aminoisobutyric acid + Pyruvate in the cytoplasm. ala-L[c]:3-oxopropanoate aminotransferase (EC 2.6.1.18), encoded by C7A17_RS16485 or C7A17_RS12075 or C7A17_RS08270 or C7A17_RS24855. MetaNetX MNXR6030.
- L-alanine <-> D-alanine in the cytoplasm. Alanine Racemase (EC 5.1.1.1), encoded by C7A17_RS08825 or C7A17_RS06640. Rhea 20252; KEGG R00401; MetaNetX MNXR95693.
- 2 D-alanine + ATP -> ADP + D-Alanyl-D-alanine + proton + hydrogenphosphate in the cytoplasm. D-alanine--D-alanine ligase (EC 6.3.2.4), no gene assigned. MetaNetX MNXR614.
- D-alanine + Flavin adenine dinucleotide oxidized + Water -> Flavin adenine dinucleotide reduced + Ammonium + Pyruvate in the cytoplasm. D-Amino acid dehydrogenase (EC 1.4.99.1), encoded by C7A17_RS11115 or C7A17_RS03565 or C7A17_RS08835. MetaNetX MNXR82105.
- L-aspartate + ATP + L-citrulline -> AMP + N(omega)-(L-Arginino)succinate + proton + Diphosphate in the cytoplasm. Argininosuccinate Synthase (EC 6.3.4.5), encoded by C7A17_RS03185. Rhea 10935; KEGG R01954; MetaNetX MNXR95949.
- N(omega)-(L-Arginino)succinate <-> L-arginine + Fumarate in the cytoplasm. Argininosuccinate Lyase (EC 4.3.2.1), encoded by C7A17_RS17505 or C7A17_RS08610. Rhea 24023; KEGG R01086; MetaNetX MNXR95948.
- L-aspartate + ATP + L-glutamine + Water -> AMP + L-asparagine + L-glutamate + proton + Diphosphate in the cytoplasm. Asparagine Synthase (Glutamine-Hydrolysing) (EC 6.3.5.4), encoded by C7A17_RS17735 or C7A17_RS17715 or C7A17_RS15255 or C7A17_RS01045. Rhea 12231; KEGG R00578; MetaNetX MNXR96059.
- 2-Oxoglutarate + L-aspartate <-> L-glutamate + Oxaloacetate in the cytoplasm. Aspartate Transaminase (EC 2.6.1.1), encoded by C7A17_RS02450 or C7A17_RS05680 or C7A17_RS06400 or C7A17_RS23625 or C7A17_RS23060 or C7A17_RS25180 or C7A17_RS09625 or C7A17_RS01975. Rhea 21827; KEGG R00355; MetaNetX MNXR96079.
- L-aspartate -> Fumarate + Ammonium in the cytoplasm. L-aspartase (EC 4.3.1.1), encoded by C7A17_RS09630. Rhea 16604; KEGG R00490; MetaNetX MNXR96099.

Genes: C7A17_RS07745, C7A17_RS08825, C7A17_RS06640, C7A17_RS17505, C7A17_RS08610, C7A17_RS03185, C7A17_RS17735, C7A17_RS17715, C7A17_RS15255, C7A17_RS01045, C7A17_RS09630, C7A17_RS02450, C7A17_RS05680, C7A17_RS06400, C7A17_RS23625, C7A17_RS23060, C7A17_RS25180, C7A17_RS09625, C7A17_RS01975, C7A17_RS11115, C7A17_RS03565, C7A17_RS08835, C7A17_RS16485, C7A17_RS12075, C7A17_RS08270, C7A17_RS24855